Pathway: Hedgehog signaling pathway - Ailuropoda melanoleuca (giant panda)
KEGG pathway aml04340
Organism: Ailuropoda melanoleuca (giant panda) (Eukaryotes > Animals > Mammals > Carnivora)
Genes are placed on KEGG's reference pathway by orthology. The organism may not use every step.
Class: Environmental Information Processing > Signal transduction

## Interactions and regulation (reference wiring, genes placed by orthology)
- PTCH1/PTCH2 inhibits SMO.
- GLI1/GLI2/GLI3 binds SUFU.
- 3',5'-Cyclic AMP activates PRKX/PRKACA/PRKACB.
- PRKX/PRKACA/PRKACB binds CSNK1A1 group (CSNK1A1, CSNK1G3, CSNK1G2, CSNK1G1, CSNK1D, CSNK1E) and GSK3B.
- PRKX/PRKACA/PRKACB activates GLI1/GLI2/GLI3 by phosphorylation.
- HHIP inhibits IHH/DHH/SHH.
- IHH/DHH/SHH activates PTCH1/PTCH2 and LRP2.
- PTCH1/PTCH2 binds LRP2.
- CSNK1A1 group activates SMO by phosphorylation.
- SMO inhibits PRKX/PRKACA/PRKACB.
- GLI1/GLI2/GLI3 represses expression of GLI1/GLI2/GLI3, PTCH1/PTCH2 and HHIP.
- BTRC/FBXW11 ubiquitinates GLI1/GLI2/GLI3.
- GLI1/GLI2/GLI3 induces expression of GLI1/GLI2/GLI3, PTCH1/PTCH2 and HHIP.

## Genes
- SHH (100481788): sonic hedgehog protein-like [K11988]
- IHH (100466890): Indian hedgehog [K11989]
- DHH (100474074): desert hedgehog [K11990]
- PTCH1 (100475966): patched 1 [K06225]
- PTCH2 (100478607): patched 2 [K11101]
- SMO (100482729): smoothened homolog [K06226]
- STK36 (100468644): serine/threonine kinase 36 [K06228; EC 2.7.11.1]
- SUFU (100483818): suppressor of fused homolog [K06229]
- GLI1 (100478391): GLI family zinc finger 1 [K16797]
- GLI2 (100484506): zinc finger protein GLI2-like [K16798]
- GLI3 (100463969): GLI family zinc finger 3 [K06230]
- WNT1 (100475007): proto-oncogene Wnt-1-like [K03209]
- WNT2 (100480237): protein Wnt-2-like [K00182]
- WNT2B (100481665): wingless-type MMTV integration site family, member 2B [K00182]
- WNT3 (100471555): proto-oncogene Wnt-3-like [K00312]
- WNT3A (100473835): protein Wnt-3a-like [K00312]
- WNT4 (100468584): protein Wnt-4-like [K00408]
- WNT5A (100484068): protein Wnt-5a-like [K00444]
- WNT5B (100473854): protein Wnt-5b-like [K00444]
- WNT6 (100467896): protein Wnt-6-like [K00445]
- WNT7A (100475153): protein Wnt-7a-like [K00572]
- WNT7B (100474982): wingless-type MMTV integration site family, member 7B [K00572]
- WNT8B (100466672): protein Wnt-8b-like [K00714]
- WNT8A (100481684): protein Wnt-8a-like [K00714]
- WNT9B (100472460): protein Wnt-9b-like [K01064]
- WNT9A (100475103): protein Wnt-9a-like [K01064]
- 100467643: protein Wnt-10a-like [K01357]
- WNT10B (100475265): protein Wnt-10b-like [K01357]
- WNT11 (100468561): wingless-type MMTV integration site family, member 11 [K01384]
- WNT16 (100464171): protein Wnt-16-like [K01558]
- BMP2 (100465860): bone morphogenetic protein 2 [K04662, K21283]
- BMP4 (100477715): bone morphogenetic protein 4-like [K04662]
- HHIP (100476875): hedgehog interacting protein [K06231]
- LRP2 (100475386): low density lipoprotein receptor-related protein 2 [K06233]
- RAB23 (100483594): ras-related protein Rab-23-like [K06234]
- PRKX (100467490): serine/threonine-protein kinase PRKX-like [K04345; EC 2.7.11.11]
- PRKACA (100468252): cAMP-dependent protein kinase catalytic subunit alpha-like [K04345; EC 2.7.11.11]
- PRKACB (100469628): cAMP-dependent protein kinase catalytic subunit beta-like [K04345; EC 2.7.11.11]
- GSK3B (100479224): glycogen synthase kinase 3 beta [K03083; EC 2.7.11.26]
- CSNK1A1 (100473522): casein kinase I isoform alpha-like [K08957; EC 2.7.11.1]
- CSNK1G3 (100469845): casein kinase I isoform gamma-3-like [K08958; EC 2.7.11.1]
- CSNK1G2 (100484884): casein kinase I isoform gamma-2-like [K08958; EC 2.7.11.1]
- CSNK1G1 (100480559): casein kinase I isoform gamma-1-like [K08958; EC 2.7.11.1]
- CSNK1D (100468218): casein kinase I isoform delta-like [K08959; EC 2.7.11.1]
- CSNK1E (100473087): casein kinase I isoform epsilon-like [K08960; EC 2.7.11.1]
- BTRC (100470916): beta-transducin repeat containing E3 ubiquitin protein ligase [K03362]
- FBXW11 (100479018): F-box and WD repeat domain containing 11 [K03362]
